EMBL GEMs Thermodesulfobacterium commune DSM 2178: Reactions with no subsystem
Organism: Thermodesulfobacterium commune DSM 2178
9 reactions and 5 genes.

1. Acetaldehyde:ferredoxin oxidoreductase (AOR_CL)
   Acetaldehyde + H2O + Ferredoxin (oxidized form 4:2) => Acetate + 3 H+ + Ferredoxin (reduced form 4:2)  (cytosol)
   Genes: WP_038061098.1

2. Oxygen Independent coproporphyrinogen-III oxidase (CPPPGOAN2_1)
   2 S-Adenosyl-L-methionine + Coproporphyrinogen III + 2 Nicotinamide adenine dinucleotide phosphate - reduced + 2 Ferredoxin (oxidized form 4:2) => 2 CO2 + 2 5'-Deoxyadenosine + 2 H+ + 2 L-Methionine + 2 Nicotinamide adenine dinucleotide phosphate + Protoporphyrinogen IX + 2 Ferredoxin (reduced form 4:2)  (cytosol)
   Genes: WP_038062965.1

3. Biomass reaction (Growth)
   0.000215957 10-Formyltetrahydrofolate + 0.497466 L-Alanine + 0.000215957 S-Adenosyl-L-methionine + 0.286451 L-Arginine + 0.233442 L-Asparagine + 0.233442 L-Aspartate + 52.4155 ATP + 0.00504062 Calcium + 0.00504062 Chloride + 0.000557809 Coenzyme A + 9.68419e-05 Co2+ + 0.129292 CTP + 0.000686609 Cu2+ + 0.0886878 L-Cysteine + 0.0253397 DATP + 0.0261638 DCTP + 0.0261638 DGTP + 0.0253397 DTTP + 0.000215957 Flavin adenine dinucleotide oxidized + 0.00650293 Fe2+ + 0.00756142 Fe3+ + 0.254849 L-Glutamine + 0.254849 L-Glutamate + 0.59329 Glycine + 0.208303 GTP + 47.0666 H2O + 0.0917461 L-Histidine + 0.281354 L-Isoleucine + 0.189029 Potassium + 0.436303 L-Leucine + 0.332324 L-Lysine + 0.148832 L-Methionine + 0.00840103 Magnesium + 0.000215957 5,10-Methylenetetrahydrofolate + 0.000669178 Mn2+ + 9.68419e-05 Menaquinol 8 + 0.00177318 Nicotinamide adenine dinucleotide + 0.000432883 Nicotinamide adenine dinucleotide phosphate + 0.179414 L-Phenylalanine + 0.214074 L-Proline + 0.000215957 Pyridoxal 5'-phosphate + 0.000215957 Riboflavin + 0.208977 L-Serine + 0.004201 Sulfate + 0.000215957 5,6,7,8-Tetrahydrofolate + 0.000215957 Thiamine diphosphate + 0.245675 L-Threonine + 0.0550478 L-Tryptophan + 0.133541 L-Tyrosine + 0.0968419 Undecaprenyl-diphospho-N-acetylmuramoyl-(N-acetylglucosamine)-L-ala-D-glu-meso-2,6-diaminopimeloyl-D-ala-D-ala + 0.139553 UTP + 0.409798 L-Valine + 0.000330231 Zinc => 52.2462 ADP + 52.2462 H+ + 52.242 Phosphate + 0.749462 Diphosphate  (cytosol)

4. Cysteine transaminase irreversible (CYSTAi), EC 2.6.1.3
   L-Glutamate + Mercaptopyruvate => 2-Oxoglutarate + L-Cysteine  (cytosol)

5. SCYSSL (SCYSSL_1)
   2 Reduced glutathione + S-Sulfo-L-cysteine <=> L-Cysteine + Oxidized glutathione + H+ + Sulfite  (cytosol)

6. 3 hydroxyacyl CoA dehydratase  3 hydroxydodecanoyl CoA (ECOAH5_2)
   (S)-3-Hydroxydodecanoyl-CoA <=> H2O + Trans Dodec 2 enoyl CoA  (cytosol)

7. IMP cyclohydrolase (ICH), EC 3.5.4.10
   5-Formamido-1-(5-phospho-D-ribosyl)imidazole-4-carboxamide => H2O + IMP  (cytosol)
   Genes: WP_038060011.1

8. Acetohydroxy acid isomeroreductase (KARA1i), EC 1.1.1.86
   (S)-2-Acetolactate + H+ + Nicotinamide adenine dinucleotide phosphate - reduced => (R)-2,3-Dihydroxy-3-methylbutanoate + Nicotinamide adenine dinucleotide phosphate  (cytosol)
   Genes: WP_038062645.1

9. Phosphoglycerate kinase (PGK_1)
   3-Phospho-D-glyceroyl phosphate + ADP <=> 3-Phospho-D-glycerate + ATP  (cytosol)
   Genes: WP_038060140.1